Organism: Actinocatenispora rupis. Proteins placed by automatic annotation (unreviewed entries).

Sub-pathway: L-seryl-tRNA(Sec) from L-serine and tRNA(Sec)
Step 1 of 1: serine--tRNA ligase (EC 6.1.1.11). Genes: serS (Aru02nite_39930, A0A8J3JAH2)
  tRNA(Sec) + L-serine + ATP = L-seryl-tRNA(Sec) + AMP + diphosphate + H(+) [RHEA:42580]
  tRNA(Ser) + L-serine + ATP = L-seryl-tRNA(Ser) + AMP + diphosphate + H(+) [RHEA:12292]

Sub-pathway: selenocysteinyl-tRNA(Sec) from L-seryl-tRNA(Sec) (bacterial route)
Step 1 of 1: L-seryl-tRNA(Sec) selenium transferase (EC 2.9.1.1). Genes: selA (Aru02nite_29270, A0A8J3J0N2)
  L-seryl-tRNA(Sec) + selenophosphate + H(+) = L-selenocysteinyl-tRNA(Sec) + phosphate [RHEA:22728]

Pathway: selenocysteinyl-tRNA(Sec) biosynthesis (aminoacyl-trna biosynthesis) in Actinocatenispora rupis.
